One subsystem of AGORA2 Eubacterium eligens ATCC 27750, a genome-scale metabolic model of Eubacterium eligens ATCC 27750, version 2.01: 442 reactions and 110 genes.

1. Demand for ATP, Cytosolic
   ATP + H2O → ADP + H+ + phosphate  (cytosol)

2. DNA replication
   → DNA replication  (cytosol)
   Genes: g.1895.peg.608 and (g.1895.peg.1786 or g.1895.peg.977 or g.1895.peg.1541 or g.1895.peg.301) and (g.1895.peg.2336 or g.1895.peg.135 or g.1895.peg.28) and unknown gene and (g.1895.peg.628 or g.1895.peg.2442) and (g.1895.peg.671 or g.1895.peg.700) and g.1895.peg.1141 and g.1895.peg.2245 and g.1895.peg.261 and unknown gene and g.1895.peg.231 and unknown gene and (g.1895.peg.1255 or g.1895.peg.2564) and g.1895.peg.1639 and unknown gene and g.1895.peg.739 and g.1895.peg.2180 and g.1895.peg.2043 and g.1895.peg.365 and g.1895.peg.2079 and g.1895.peg.894 and unknown genes

3. Protein biosynthesis
   → Protein biosynthesis  (cytosol)
   Genes: g.1895.peg.956 and g.1895.peg.1600 and g.1895.peg.569 and g.1895.peg.2386 and g.1895.peg.2146 and g.1895.peg.1708 and g.1895.peg.2330 and g.1895.peg.2000 and g.1895.peg.1139 and g.1895.peg.2127 and unknown gene and (g.1895.peg.1623 or g.1895.peg.1740) and g.1895.peg.2405 and g.1895.peg.1686 and g.1895.peg.1814 and g.1895.peg.2355 and g.1895.peg.1850 and g.1895.peg.398 and g.1895.peg.1586 and g.1895.peg.2580 and g.1895.peg.1039 and g.1895.peg.2471 and g.1895.peg.1724 and g.1895.peg.1871 and g.1895.peg.704 and g.1895.peg.1779 and g.1895.peg.1110 and g.1895.peg.1147 and g.1895.peg.1375 and g.1895.peg.561 and g.1895.peg.1194 and g.1895.peg.1608 and g.1895.peg.1094 and g.1895.peg.387 and g.1895.peg.35 and g.1895.peg.1409 and g.1895.peg.2130 and g.1895.peg.1757 and unknown gene and g.1895.peg.1770 and g.1895.peg.1458 and g.1895.peg.1157 and g.1895.peg.1798 and g.1895.peg.1992 and g.1895.peg.1880 and g.1895.peg.1928 and g.1895.peg.424 and g.1895.peg.1205 and g.1895.peg.1010 and g.1895.peg.1753 and g.1895.peg.1180 and g.1895.peg.1160 and unknown gene and g.1895.peg.1575 and g.1895.peg.1908 and g.1895.peg.2530 and g.1895.peg.2523 and g.1895.peg.2631 and g.1895.peg.2073 and g.1895.peg.1455 and g.1895.peg.1250 and g.1895.peg.1930 and g.1895.peg.705 and g.1895.peg.1144 and g.1895.peg.302 and g.1895.peg.2327 and g.1895.peg.1008 and g.1895.peg.516 and g.1895.peg.1715 and g.1895.peg.1579 and g.1895.peg.1732 and g.1895.peg.1675 and g.1895.peg.1260 and g.1895.peg.1682 and g.1895.peg.1345 and g.1895.peg.996 and unknown gene

4. RNA transcription
   → RNA transcription  (cytosol)
   Genes: g.1895.peg.2366 and g.1895.peg.1212 and unknown gene and g.1895.peg.665 and unknown gene and (g.1895.peg.2002 or g.1895.peg.849 or g.1895.peg.188) and g.1895.peg.1025 and g.1895.peg.1290 and g.1895.peg.2536 and g.1895.peg.2609 and unknown genes and g.1895.peg.1303

Boundary reactions, cytosol, leaves the system: 5-Methylthio-D-ribose; Sodium; Biotin; 5-Deoxyadenosine; L-homocysteine; teichuronic acid (GlcA + GalNac, 45 repeating unit); [ThiS protein].

Boundary reactions, cytosol, both ways: 4,5-dihydroxy-2,3-pentanedione; Produced biomass; Peptidoglycan polymer (n-1 subunits); Reduced glutathione; Sulfur; Thiocarboxy-[ThiS protein].

Boundary reactions, extracellular space, both ways: 1-hydroxy S-ibuprofen; 1-hydroxy S-ibuprofen-glucuronide; 1-OH-midazolam-glucuronide; 1-OH-midazolam; 2-Demethylmenaquinone 8; 2-hydroxy-atorvastatin-acid / ortho-hydroxy-atorvastatin acid; 2-hydroxy-atorvastatin-acyl-glucuronide; 2-hydroxy-atorvastatin-lactone / ortho-hydroxy-atorvastatin lactone; 2-hydroxy-atorvastatin-lactone-glucuronide; 2-hydroxy-S-ibuprofen; 2-hydroxy S-ibuprofen-glucuronide; 2-Hydroxycarbamazepine; 2-Hydroxy Carbamazepine Glucuronide; 2-Hydroxymetronidazole; 2-Hydroxymetronidazole Glucuronide; 3-hydroxy S-ibuprofen; 3-hydroxy S-ibuprofen-glucuronide; 3-methoxy-acetaminophen; 3-Hydroxycarbamazepine; 3-Hydroxy Carbamazepine Glucuronide; 3-Hydroxydesloratadine; 3-Hydroxydesloratadine Glucuronide; 3-Hydroxy N-Desethylamiodarone (3-Hydroxy_MDEA) (M8); 3-Hydroxy N-Desethylamiodarone Glucuronide (3-Hydroxy_MDEA_Glc) (M15); 3-Hydroxymorphinan; 3-Hydroxymorphinan O-Glucuronide; 4-Dehydroxytempol; 4-Dehydroxytempol 1-O-Glucuronide; 4-OH-midazolam-glucuronide; 4-Hydroxydiclofenac; 4-Hydroxydiclofenac Glucuronide; 4-Hydroxybenzyl Ketoprofen; 4-Hydroxybenzyl Ketoprofen Glucuronide; 4-Hydroxy Levamisole (M1); 4-Hydroxy Levamisole Glucuronide; 4-Hydroxymethamphetamine; 4-Hydroxymethamphetamine Glucuronide; 4-Hydroxypropanolol; 4-Hydroxypropranolol Glucuronide; 4-Hydroxytriazolam; 4-Hydroxy Triazolam Glucuronide; 4-Hydroxyvoriconazole; 4-Hydroxyvoriconazole Glucuronide; 4-OH-midazolam; 5-Hydroxy-Sulfapyridine; 5-Hydroxy-Sulfapyridine-O-Glucuronide; 5-hydroxy-fluvastatin; 5-hydroxy-fluvastatin-glucuronide; 6-beta-OH-gliclazide; 6-beta-OH-gliclazide-glucuronide; 6-hydroxy-fluvastatin; 6-hydroxy-fluvastatin-glucuronide; 7-Aminoclonazepam; 7-beta-OH-gliclazide; 7-beta-OH-gliclazide-glucuronide; 7-hydroxy-Efavirenz; 7-hydroxy-Efavirenz Glucuronide; 8,14-Dihydroxyefavirenz; 8,14-Dihydroxyefavirenz Glucuronide; 8-hydroxy-Efavirenz; 8-hydroxy-Efavirenz Glucuronide; chenodeoxycholate; N-Hydroxylated Phenacetin; N-Hydroxylated Phenacetin Glucuronide; R-6-Hydroxywarfarin; R-6-Hydroxywarfarin Glucuronate; R-7-Hydroxywarfarin; R-7-Hydroxy Warfarin Glucuronate; R-8-Hydroxywarfarin; R-8-Hydroxywarfarin Glucuronate; S-4-Hydroxywarfarin; S-4-Hydroxywarfarin Glucuronate; S-6-Hydroxywarfarin; S-6-Hydroxywarfarin Glucuronate; Acetate; Acetyl 4-Aminobenzoylglycine; Acetyl 4-Aminobenzoylglycine Glucuronide; Acetaldehyde; N-acetyl-D-glucosamine; acetaminophen/ paracetamol; Acetaminophen Glucuronide; Acetaminophen glucuronide; Adenosylcobalamin; L-alanine; 4-Hydroxyalprazolam; 4-Hydroxyalprazolam Glucuronide; Alpha-Hydroxyalprazolam; Alpha-Hydroxyalprazolam Glucuronide; Desmethylalfentanil (AM14); Desmethylalfentanil Glucuronide (AM14 Glucuronide); AM1c (cyclosporine); AM1c-glucuronide (cyclosporine); N-(4-Hydroxyphenyl)Propanamide (AM5); N-(4-Hydroxyphenyl)Propanamide Glucuronide (AM5 Glucuronide); Desmethylnoralfentanil (AM6); Desmethylnoralfentanil Glucuronide (AM6 Glucuronide); Amiodarone; Carboxylamiodarone (M12); Carboxylamiodarone Glucuronide (M19); Amiodarone Glucuronide (M16); 4-Aminobenzoylglycine; 4-Aminobenzoylglycine Glucuronide; Oxidation Product Of M3 M6; Amantadine M6 Glucuronide; 7-Amino Nitrozepam; L-arabinose; Arbutin; L-arginine; Arsenobetaine; atorvastatin-acid; atorvastatin-acyl-glucuronide / G2; atorvastatin-ether-glucuronide -G1; atorvastatin-lactone; atorvastatin-lactone-ether-glucuronide / G3; (Bis-(P-Hydroxyphenyl)-Pyridyl-2-Methane; Bis-(P-Hydroxy-Phenyl)-Pyridyl-2-Methane Glucuronide; BILR 355; BILR M10; BILR M12; BILR M14; BILR M15; BILR M16; BILR M7; Bosentan; Bosentan Glucuronide; Biotin; benzoate; Benzoic Acid Glucuronide; calcium(2+); S-carboxy ibuprofen; S-carboxy ibuprofen glucuronide; Cob(I)alamin; Cob(II)alamin; Carbamazepine; Carbamazepine Glucuronide; Cadmium; CD6168; CD6168 Glucuronide; L-cysteinylglycine; Chloramphenicol; Chloramphenicol 3-Glucuronide; Cholate; Chloride; Celecoxib; Carboxycelecoxib; Carboxycelecoxib Glucuronide; Celecoxib Glucuronide; Clopidogrel Carboxylic Acid; Clopidogrel Acyl-Beta-D-Glucuronide; Carbon dioxide.

Boundary reactions, extracellular space, both ways: Co2+; chromate; cerivastatin-M1; cerivastatin-M23; Cu2+; cerivastatin-M1-glucuronide; cerivastatin-M23-glucuronide; Clonazepam; Deaminated Amiodarone (M5); Deaminated Amiodarone Glucuronide (M14); Diclofenac; Diclofenac Acyl Glucuronide; Di-N-Desethylamiodarone (DDEA); Di-N-Desethylamiodarone Glucuronide Conjugate (DDEA_Glc); Desmethylastemizole; Desmethylastemozole Glucuronide; Gemcitabine; 2,2-Difluorodeoxyuridine; glycochenodeoxycholate; Digoxin; Digoxin 16-Glucuronide; Deleobuvir; Deleobuvir Glucuronide; 5-O-Desmethyl Donepezil; 6-O-Desmethyldonepezil; Donepezil Metabolite M11; Donepezil Metabolite M12; Donepezil Metabolite M13; Donepezil Metabolite M14; Donepezil Metabolite M9; Etravarine Dihydroxylated (M4, M5, M6); Etravarine Dihydroxylated Glucuronide; Dihydroxyvoriconazole; Dihydroxyvoriconazole Glucuronide; Dextrorphan; Dextrorphan O-Glucuronide; Efavirenz; Efavirenz Glucuronide; Eltrombopag; Eltrombopag Glucuronide (M2); Eltrombopag M3 (Glucuronide Conjugate); Eltrombopag M4 (Glucuronide Conjugate); Estradiol c; Estriol c; Estrone cytosol; Ethanol; Ezetimibe; Ezetimibe Glucuronide; Fe2+; Fe3+; Folate; Formate; D-Fructose; Fumarate; fluvastatin; fluvstatin-glucuronide; des-isopropyl-dihydro-fluvastatin-tetranor; des-isopropyl-dihydro-fluvastatin-tetranor-glucuronide; D-Galactose; galactitol; D-Glucosamine; glycocholate; glucuronide-conjugate of 3-methoxy-acetaminophen; D-glucose; D-gluconate; D-glucuronate; L-glutamine; Galantamine; Galantamine Glucuronide; L-glutamate; Glycine; glycine betaine; Gemfibrozil; Gemfibrozil 1-O-Beta-Glucuronide; Gemfibrozil M1 (4-Ring Hydroxylated Metabolite); Gemfibrozil M2 (Benzyl Alcohol Metabolite); Gemfibrozil M3 (Benzoic Acid Metabolite); M3 Glucuronide; M2 Glucuronide; M1 Glucuronide; glucuronide-thiomethyl-acetaminophen conjugate; Guanine; proton; Hydrogen; Water; Hg2+; Hesperetin; Hesperetin 3,7-Diglucuronide; Hesperetin 3-O-Glucuronide (Aglycone Of Hesperidin); Hesperetin 3-O-Sulfate; Hesperetin 3-O-Glucuronide 7-Sulfate; Hesperetin 7-O-Glucuronide (Aglycone Of Hesperidin); Hesperetin 7-O-Sulfate; Hesperetin 7-O-Glucuronide 3-Sulfate; Hypoxanthine; ibuprofen-S; ibuprofen acyl glucuronide; Indomethacin; Indomethacin Glucuronide; Indinavir; Indanyl Glucuronide M1; Isosorbide 5-Mononitrate; Isosorbide 5-Mononitrate 2-Beta-D-Glucuronide; potassium; Ketoprofen (2-(3-Benzoylphenyl)Propionic Acid); Ketoprofen Glucuronide; D-lactate; L-lactate; Lactulose; Losartan-E3174/ losartan-M6; Losartan; Losartan-N1-glucuronide; Losartan-M4 (glucuronide derivative); Losartan-N2-glucuronide / Losartan-M7; L-lysine; Maltose; Maltohexaose; maltotriose; D-Mannose; Midazolam; Midazolam Glucuronide; Midazolam-Glucuronide; Melibiose; L-methionine; magnesium; Misonidazole; Misonidazole Glucuronide; Mn2+; D-Mannitol; Menaquinone 8; Morphine; Morphine 3-Glucuronide; Morphine 6-Glucuronide; Metronidazole; Metronidazole Beta-D-Glucuronide; Sodium; Nicotinate; Nitrosochloramphenicol; Ammonium; Nitrate; Nisoldipine (M5); Nisoldipine (M5) Glucuronide; Norverapamil; Norverapamil Glucuronide; Nitrazepam, Benzalin, Neozepam; O2; octadecanoate (n-C18:0); O-Desmethylepigalantamine; O-Desmethylepigalantamine Glucuronide; O-Desmethylgalantamine.

Boundary reactions, extracellular space, both ways: O-Desmethylgalantamine Glucuronide; Etravarine Monohydroxylated (M1, M2, M3); Etravarine Monohydroxylated Glucuronide (M7); P-Hydroxyphenobarbital; Phenobarbital O-Glucuronide; Ornithine; Lead; p-Cresol; L-phenylalanine; Protoheme; p-hydroxyphenylpropionic acid; 3-(3-Hydroxyphenyl)Propionate Glucuronide; Phenacetin Glucuronide; hydrogenphosphate; (R)-Pantothenate; L-proline; Probenecid; Probenecid Acyl Beta-D-Glucuronide; Prontosil; Prontosil Glucuronide; Propranolol; Propranolol Glucuronide; Paroxetine Mi; Paroxetine Mii; Paroxetine Mii Glucuronide; Paroxetine Mi Glucuronide; Putrescine; pitavastatin; pitavastatin-glucuronide; pravastatin; pravastatin glucuronide; Pyridoxamine; Pyridoxal; Pyridoxine; Pyruvate; Ubiquinone-8; R406; Lactam N-Glucuronide Of R406; R529; Glucuronide R529; Regorafenib; Repaglinide; Repaglinide Acyl-Beta-D-Glucuronide; Riboflavin; SKF 104557 (N-Despropyl Ropinirole); SKF 104557 Carbamyl Glucuronide; SKF 96990; SKF 96990 Glucuronide; Hydroxy Ropinirole; SKF 89124 Glucuronide; rosuvastatin; rosuvastatin-glucuronide; Salicin; Sb-611855 (Intermediate Of M3); Sb_Y (Intermediate Of M4); D-glucitol; SCH 488128; SCH 57871; SCH 57871 Glucuronide; Nw 1689 (N-Dealkylated Safinamide); Nw 1689 Acyl Glucuronide; Sulfathiazole; Sulfathiazole Glucuronide; Siroheme; simvastatin-acyl-glucuronide; 2-Sulfamoylacetylphenol; 2-Sulfamoylacetylphenol Glucuronide; simvastatin dihydroxy acid form; SN-38; SN38 glucuronide; sulfate; Sulfinpyrazone; Sulfinpyrazone Glucuronide; Sulfinpyrazone Sulfone; Sulfinpyrazone Sulfone Glucuronide; Sitagliptin; Sitagliptin M3 (Ether Glucuronide Conjugate Of A Hydroxylated Derivative); Sitagliptin M4 (N-Carbomyl Glucuronide Conjugate); Succinate; Sucrose; N-(2-Methyl-3-Chlorophenyl)-Anthranilic Acid; Taurine; taurocholate; taurochenodeoxycholate; Troglitazone; Troglitazone Glucuronide; Thiamin; thiomethyl-sulphoxide-conjugate-acetaminophen; Tolfenamic Acid; Tolfenamic Acid 1A; Tolfenamic Acid 1B; Tolfenamic Acid 1X; Tolfenamic Acid 2; Tolfenamic Acid 2A; Tolfenamic Acid 3; Tolfenamic Acid 4; N-(2-Hydroxymethyl-3-Chlorophenyl)-Anthranilic Acid; N-(2-Hydroxymethyl-3-Chloro-4-Hydroxyphenyl)-Anthranilic Acid; N-(2-Formyl-3-Chlorophenyl) Anthranilic Acid; N-(2-Methyl-3- Chloro-4-Hydroxyphenyl)-Anthranilic Acid; Tolfenamic Acid M4A; N-(2-Methyl-3-Chloro-5-Hydroxyphenyl)-Anthranilic Acid; Tolfenamic Acid M5A; Tolfenamic Acid M5B; N-(2-Carboxy-3-Chlorophenyl)-Anthranilic Acid; N-(2-Methyl-3-Chloro-4-Metoxyphenyl)-Anthranilic Acid; Telmisartan; Telmisartan Glucuronide; thiomethyl-conjugate-acetaminophen; Tolcapone; Tolcapone N-Acetyl Amino Metabolite; Tolcapone N-Acetyl Amino Glucuronide; Tolcapone Amine Derivative; Tolcapone Amine Glucuronide; Tolcapone 3-Beta-D-Glucuronide; Tempol 1-O-Glucuronide And 4-O-Glucoside; Tempol 4-O-Glucoside; Tempol 4-O-Glucuronide; Tempol Hydroxylamine; Trehalose; thiomethyl-sulphoxide-acetaminophen-glucuronide; thiosulfate(2-); uracil; aldehydo-D-xylose; Zinc.

Subsystem: Exchange/demand reaction